EMBL GEMs Cupriavidus pauculus KF709: Glycolysis / Gluconeogenesis
Organism: Cupriavidus pauculus KF709
20 reactions and 24 genes.
The model file names no subsystems; reactions are grouped by the subsystem or pathway that their identifiers have in BiGG, VMH, KEGG or MetaCyc, so a group may be only a fragment of its pathway.

1. Alcohol dehydrogenase (ethanol, NADP), EC 1.1.1.1, 1.1.1.184, 1.1.1.2
   Ethanol + NADP+ <=> Acetaldehyde + H+ + NADPH  (cytosol)
   Genes: WP_061953094.1 or WP_061959315.1

2. Enolase, EC 4.2.1.11
   D-Glycerate 2-phosphate <=> H2O + Phosphoenolpyruvate  (cytosol)
   Genes: eno [WP_061956082_1] or WP_099047545.1

3. Pyruvate kinase, EC 2.7.1.40
   ADP + H+ + Phosphoenolpyruvate => ATP + Pyruvate  (cytosol)
   Genes: pyk [WP_061953591_1] or WP_061954912.1 or fabF [WP_061957897_1] or WP_084004158.1

4. Phosphoenolpyruvate synthase, EC 2.7.9.2
   ATP + H2O + Pyruvate => AMP + 2 H+ + Phosphoenolpyruvate + Phosphate  (cytosol)
   Genes: WP_061958376.1

5. Fructose-bisphosphate aldolase, EC 4.1.2.13
   D-Fructose 1,6-bisphosphate <=> Dihydroxyacetone phosphate + Glyceraldehyde 3-phosphate  (cytosol)
   Genes: fba [WP_061954914_1]

6. Triose-phosphate isomerase, EC 5.3.1.1
   Dihydroxyacetone phosphate <=> Glyceraldehyde 3-phosphate  (cytosol)
   Genes: WP_084004055.1

7. Glyceraldehyde-3-phosphate dehydrogenase, EC 1.2.1.59
   Glyceraldehyde 3-phosphate + NAD+ + Phosphate <=> 3-Phospho-D-glyceroyl phosphate + H+ + NADH  (cytosol)
   Genes: gap [WP_061955440_1]

8. Phosphoglycerate kinase, EC 2.7.2.3
   3-Phospho-D-glycerate + ATP <=> 3-Phospho-D-glyceroyl phosphate + ADP  (cytosol)
   Genes: K8O84_RS11710 [WP_061954910_1]

9. Fructose-bisphosphatase, EC 3.1.3.11
   D-Fructose 1,6-bisphosphate + H2O => D-Fructose 6-phosphate + Phosphate  (cytosol)
   Genes: K8O84_RS13275 [WP_061958501_1]

10. Glucose 6 phosphate isomerase, EC 5.3.1.9
   Beta D glucose 6 phosphate <=> D-Fructose 6-phosphate  (cytosol)
   Genes: pgi [WP_061957784_1]

11. Glucose-6-phosphate isomerase, EC 5.3.1.9
   D-Glucose 6-phosphate <=> D-Fructose 6-phosphate  (cytosol)
   Genes: pgi [WP_061957784_1]

12. Hexokinase (D-glucose:ATP), EC 2.7.1.2
   ATP + D-Glucose => ADP + D-Glucose 6-phosphate + H+  (cytosol)
   Genes: WP_061955670.1

13. PEPCK re, EC 4.1.1.32
   GTP + Oxaloacetate => CO2 + GDP + Phosphoenolpyruvate  (cytosol)
   Genes: K8O84_RS09015 [WP_061957427_1]

14. Phosphoglycerate mutase, EC 5.4.2.12
   D-Glycerate 2-phosphate <=> 3-Phospho-D-glycerate  (cytosol)
   Genes: WP_061954349.1 or gpmA [WP_061957253_1]

15. 1,4-alpha-glucan branching enzyme (glycogen -> bglycogen), EC 2.4.1.18
   Glycogen => Branching glycogen  (cytosol)
   Genes: WP_061956992.1

16. Glycogen phosphorylase, EC 2.4.1.1
   Branching glycogen + Phosphate => D-Glucose 1-phosphate  (cytosol)
   Genes: WP_084003990.1

17. Glucose-1-phosphate adenylyltransferase, EC 2.7.7.27
   ATP + D-Glucose 1-phosphate + H+ => ADPglucose + Diphosphate  (cytosol)
   Genes: galU [WP_061956855_1]

18. Glycogen synthase (ADPGlc), EC 2.4.1.21
   ADPglucose => ADP + Glycogen + H+  (cytosol)
   Genes: WP_099047574.1

19. Glycogen phosphorylase
   Glycogen + Phosphate => D-Glucose 1-phosphate  (cytosol)
   Genes: WP_084003990.1

20. Glycogen debranching enzyme (bglycogen -> glycogen), EC 2.4.1.18
   Branching glycogen => Glycogen  (cytosol)
   Genes: WP_061956993.1

Genes: WP_061953094.1, WP_061959315.1, eno, WP_099047545.1, fba, K8O84_RS13275, pgi, gap, WP_061956992.1, WP_084003990.1, WP_099047574.1, WP_061956993.1, galU, WP_061955670.1, K8O84_RS09015, K8O84_RS11710, WP_061954349.1, gpmA, WP_061958376.1, pyk, WP_061954912.1, fabF, WP_084004158.1, WP_084004055.1